Bacterial cellulose biosynthesis in Dickeya aquatica

Class: Glycan metabolism. Proteins placed by automatic annotation (unreviewed entries).

Member: cellulose synthase (UDP-forming) (EC 2.4.1.12). Genes: bcsA (DAQ1742_00093, A0A375A5G8)
  [(1->4)-beta-D-glucosyl](n) + UDP-alpha-D-glucose = [(1->4)-beta-D-glucosyl](n+1) + UDP + H(+) [RHEA:19929]
Other members. Genes: bcsB (DAQ1742_00094, A0A375A570), bcsC (DAQ1742_00095, A0A375A6E3)
